Organism: Litoreibacter halocynthiae. Proteins placed by automatic annotation (unreviewed entries).

Sub-pathway: L-tryptophan from chorismate
Step 1 of 5: anthranilate synthase (EC 4.1.3.27). Genes: trpE (BDE40_1057, A0A4R7LU72)
  chorismate + L-glutamine = anthranilate + pyruvate + L-glutamate + H(+) [RHEA:21732]
Step 2 of 5: anthranilate phosphoribosyltransferase (EC 2.4.2.18). Genes: trpD (BDE40_1054, A0A4R7LNU7)
  N-(5-phospho-beta-D-ribosyl)anthranilate + diphosphate = 5-phospho-alpha-D-ribose 1-diphosphate + anthranilate [RHEA:11768]
Step 3 of 5: phosphoribosylanthranilate isomerase (EC 5.3.1.24). Genes: trpF (BDE40_3020, A0A4R7LI17)
  N-(5-phospho-beta-D-ribosyl)anthranilate = 1-(2-carboxyphenylamino)-1-deoxy-D-ribulose 5-phosphate [RHEA:21540]
Step 4 of 5: indole-3-glycerol-phosphate synthase (EC 4.1.1.48). Genes: trpC (BDE40_1053, A0A4R7LRV4)
  1-(2-carboxyphenylamino)-1-deoxy-D-ribulose 5-phosphate + H(+) = (1S,2R)-1-C-(indol-3-yl)glycerol 3-phosphate + CO2 + H2O [RHEA:23476]
Step 5 of 5: tryptophan synthase (EC 4.2.1.20). Genes: trpB (BDE40_3021, A0A4R7LEZ9), trpA (BDE40_3032, A0A4R7LFV4)
  (1S,2R)-1-C-(indol-3-yl)glycerol 3-phosphate + L-serine = D-glyceraldehyde 3-phosphate + L-tryptophan + H2O [RHEA:10532]

Pathway: L-tryptophan biosynthesis (amino-acid biosynthesis) in Litoreibacter halocynthiae.
